L-arginine biosynthesis in Sandarakinorhabdus cyanobacteriorum

Class: Amino-acid biosynthesis. Proteins placed by automatic annotation (unreviewed entries).

Sub-pathway: N(2)-acetyl-L-ornithine from L-glutamate
Step 1 of 4: amino-acid N-acetyltransferase (EC 2.3.1.1); glutamate N-acetyltransferase (EC 2.3.1.35). Genes: argJ (CHU93_10250, A0A255YEL5)
  L-glutamate + acetyl-CoA = N-acetyl-L-glutamate + CoA + H(+) [RHEA:24292]
  N(2)-acetyl-L-ornithine + L-glutamate = N-acetyl-L-glutamate + L-ornithine [RHEA:15349]
Step 2 of 4: acetylglutamate kinase (EC 2.7.2.8). Genes: argB (CHU93_03765, A0A255YS61)
  N-acetyl-L-glutamate + ATP = N-acetyl-L-glutamyl 5-phosphate + ADP [RHEA:14629]
Step 3 of 4: N-acetyl-gamma-glutamyl-phosphate reductase (EC 1.2.1.38). Genes: argC (CHU93_15415, A0A255Y7M9)
  N-acetyl-L-glutamate 5-semialdehyde + phosphate + NADP(+) = N-acetyl-L-glutamyl 5-phosphate + NADPH + H(+) [RHEA:21588]
Step 4 of 4: acetylornithine transaminase (EC 2.6.1.11). Genes: argD (CHU93_15670, A0A255Y537)
  N(2)-acetyl-L-ornithine + 2-oxoglutarate = N-acetyl-L-glutamate 5-semialdehyde + L-glutamate [RHEA:18049]

Sub-pathway: carbamoyl phosphate from bicarbonate
Step 1 of 1: carbamoyl-phosphate synthase (glutamine-hydrolyzing) (EC 6.3.5.5). Genes: carA (CHU93_03565, A0A255YU64)
  hydrogencarbonate + L-glutamine + 2 ATP + H2O = carbamoyl phosphate + L-glutamate + 2 ADP + phosphate + 2 H(+) [RHEA:18633]
  L-glutamine + H2O = L-glutamate + NH4(+) [RHEA:15889]
Step 1 of 1: carbamoyl-phosphate synthase (glutamine-hydrolyzing) (EC 6.3.5.5); carbamoyl-phosphate synthase (ammonia) (EC 6.3.4.16). Genes: carB (CHU93_03575, A0A255YSK0)
  hydrogencarbonate + L-glutamine + 2 ATP + H2O = carbamoyl phosphate + L-glutamate + 2 ADP + phosphate + 2 H(+) [RHEA:18633]
  hydrogencarbonate + NH4(+) + 2 ATP = carbamoyl phosphate + 2 ADP + phosphate + 2 H(+) [RHEA:18029]

Sub-pathway: L-arginine from L-ornithine and carbamoyl phosphate
Step 2 of 3: argininosuccinate synthase (EC 6.3.4.5). Genes: argG (CHU93_10090, A0A255YEZ7)
  L-citrulline + L-aspartate + ATP = 2-(N(omega)-L-arginino)succinate + AMP + diphosphate + H(+) [RHEA:10932]
Step 3 of 3: argininosuccinate lyase (EC 4.3.2.1). Genes: argH (CHU93_03625, A0A255YSL5)
  2-(N(omega)-L-arginino)succinate = fumarate + L-arginine [RHEA:24020]
